Pathway: Pyrimidine metabolism - Aureococcus anophagefferens
KEGG pathway aaf00240
Organism: Aureococcus anophagefferens (Eukaryotes > Protists > Stramenopiles > Pelagophytes)
The steps and any description are KEGG's general ones. This genome's genes are matched to them by orthology.
Class: Metabolism > Nucleotide metabolism

Pyrimidine deoxyribonucleotide biosynthesis, UDP => dTTP (module M00938, complete in this genome)
(1) UDP => dUDP. dUDP + Thioredoxin disulfide + H2O <=> Thioredoxin + UDP (R02018, EC 1.17.4.1). Catalysed by ribonucleoside-diphosphate reductase subunit M1: RRL2 (AURANDRAFT_30730), RRL1 (AURANDRAFT_37557), RRL5 (AURANDRAFT_54285); ribonucleoside-diphosphate reductase subunit M2: RRS2 (AURANDRAFT_60022).
(2) dUDP <=> dUTP. ATP + dUDP <=> ADP + dUTP (R02331, EC 2.7.4.6). Catalysed by nucleoside-diphosphate kinase: AURANDRAFT_19873, AURANDRAFT_22626, AURANDRAFT_59582, AURANDRAFT_70441.
(3) dUTP => dUMP. dUTP + H2O <=> dUMP + Diphosphate (R02100, EC 3.6.1.23). Catalysed by dUTP diphosphatase: AURANDRAFT_7563.
(4) dUMP => dTMP. dUMP + 5,10-Methylenetetrahydrofolate <=> Dihydrofolate + dTMP (R02101, EC 2.1.1.45). Catalysed by dihydrofolate reductase / thymidylate synthase: AURANDRAFT_38942.
(5) dTMP => dTDP. ATP + dTMP <=> ADP + dTDP (R02094, EC 2.7.4.9). Catalysed by dTMP kinase: AURANDRAFT_33306, AURANDRAFT_35261.
(6) dTDP <=> dTTP. ATP + dTDP <=> ADP + dTTP (R02093, EC 2.7.4.6). Catalysed by nucleoside-diphosphate kinase: AURANDRAFT_19873, AURANDRAFT_22626, AURANDRAFT_59582, AURANDRAFT_70441.

Pyrimidine ribonucleotide biosynthesis, UMP => UDP/UTP,CDP/CTP (module M00052, complete in this genome)
(1) UMP <=> UDP. ATP + UMP <=> ADP + UDP (R00158, EC 2.7.4.14). Catalysed by UMP-CMP kinase: AURANDRAFT_22358, AURANDRAFT_32129, AURANDRAFT_35017.
(2) UDP <=> UTP. ATP + UDP <=> ADP + UTP (R00156, EC 2.7.4.6). Catalysed by nucleoside-diphosphate kinase: AURANDRAFT_19873, AURANDRAFT_22626, AURANDRAFT_59582, AURANDRAFT_70441.
(3) UTP => CTP. ATP + UTP + Ammonia <=> ADP + Orthophosphate + CTP (R00571, EC 6.3.4.2). Catalysed by CTP synthase: AURANDRAFT_26767, AURANDRAFT_59818. Alternatively: ATP + UTP + L-Glutamine + H2O <=> ADP + Orthophosphate + CTP + L-Glutamate (R00573, EC 6.3.4.2). Catalysed by CTP synthase: AURANDRAFT_26767, AURANDRAFT_59818.
(4) CTP <=> CDP. ATP + CDP <=> ADP + CTP (R00570, EC 2.7.4.6). Catalysed by nucleoside-diphosphate kinase: AURANDRAFT_19873, AURANDRAFT_22626, AURANDRAFT_59582, AURANDRAFT_70441.

Deoxyribonucleotide biosynthesis, ADP/GDP/CDP/UDP => dATP/dGTP/dCTP/dUTP (module M00053, complete in this genome)
(1) ADP => dADP. dADP + Thioredoxin disulfide + H2O <=> Thioredoxin + ADP (R02017, EC 1.17.4.1). Catalysed by ribonucleoside-diphosphate reductase subunit M1: RRL2, RRL1, RRL5; ribonucleoside-diphosphate reductase subunit M2: RRS2.
(2) dADP => dATP. ATP + dADP <=> ADP + dATP (R01137, EC 2.7.4.6). Catalysed by nucleoside-diphosphate kinase: AURANDRAFT_19873, AURANDRAFT_22626, AURANDRAFT_59582, AURANDRAFT_70441.
(3) New starting compound: GDP => dGDP. dGDP + Thioredoxin disulfide + H2O <=> GDP + Thioredoxin (R02019, EC 1.17.4.1). Catalysed by ribonucleoside-diphosphate reductase subunit M1: RRL2, RRL1, RRL5; ribonucleoside-diphosphate reductase subunit M2: RRS2.
(4) dGDP => dGTP. ATP + dGDP <=> ADP + dGTP (R01857, EC 2.7.4.6). Catalysed by nucleoside-diphosphate kinase: AURANDRAFT_19873, AURANDRAFT_22626, AURANDRAFT_59582, AURANDRAFT_70441.
(5) New starting compound: CDP => dCDP. dCDP + Thioredoxin disulfide + H2O <=> Thioredoxin + CDP (R02024, EC 1.17.4.1). Catalysed by ribonucleoside-diphosphate reductase subunit M1: RRL2, RRL1, RRL5; ribonucleoside-diphosphate reductase subunit M2: RRS2.
(6) dCDP <=> dCTP. ATP + dCDP <=> ADP + dCTP (R02326, EC 2.7.4.6). Catalysed by nucleoside-diphosphate kinase: AURANDRAFT_19873, AURANDRAFT_22626, AURANDRAFT_59582, AURANDRAFT_70441.
(7) New starting compound: UDP => dUDP. Reaction R02018 (RRL2, RRL1, RRL5, RRS2), as in step 1 of module M00938.
(8) dUDP <=> dUTP. Reaction R02331 (AURANDRAFT_19873, AURANDRAFT_22626, AURANDRAFT_59582, AURANDRAFT_70441), as in step 2 of module M00938.

Further reactions
N-Carbamoyl-L-aspartate <=> (S)-Dihydroorotate. (S)-Dihydroorotate + H2O <=> N-Carbamoyl-L-aspartate (R01993, EC 3.5.2.3). Catalysed by dihydroorotase: AURANDRAFT_22206.
(S)-Dihydroorotate <=> Orotate. (S)-Dihydroorotate + Quinone <=> Orotate + Hydroquinone (R01868, EC 1.3.5.2). Catalysed by dihydroorotate dehydrogenase: AURANDRAFT_22914.
Uracil => UMP. UMP + Diphosphate <=> Uracil + 5-Phospho-alpha-D-ribose 1-diphosphate (R00966, EC 2.4.2.9). Catalysed by uracil phosphoribosyltransferase: AURANDRAFT_20258.
UMP => Uridine. UMP + H2O <=> Uridine + Orthophosphate (R00963, EC 3.1.3.5). Catalysed by 5'-nucleotidase: NTD4 (AURANDRAFT_28588).
Uridine => UMP. ATP + Uridine <=> ADP + UMP (R00964, EC 2.7.1.48). Catalysed by uridine kinase: AURANDRAFT_5257.
Uracil <=> Pseudouridine 5'-phosphate. Uracil + D-Ribose 5-phosphate <=> Pseudouridine 5'-phosphate + H2O (R01055, EC 4.2.1.70). Catalysed by pseudouridylate synthase: AURANDRAFT_23105.
Uridine => UMP. UTP + Uridine <=> UDP + UMP (R00967). Catalysed by uridine kinase: AURANDRAFT_5257.
Uridine => UMP. GTP + Uridine <=> GDP + UMP (R00968, EC 2.7.1.48). Catalysed by uridine kinase: AURANDRAFT_5257.
Uridine => UMP. ITP + Uridine <=> IDP + UMP (R00970). Catalysed by uridine kinase: AURANDRAFT_5257.
Uridine => UMP. dGTP + Uridine <=> dGDP + UMP (R01880). Catalysed by uridine kinase: AURANDRAFT_5257.
Uridine => UMP. dTTP + Uridine <=> dTDP + UMP (R02097). Catalysed by uridine kinase: AURANDRAFT_5257.
Uridine => UMP. dCTP + Uridine <=> dCDP + UMP (R02327). Catalysed by uridine kinase: AURANDRAFT_5257.
Uridine => UMP. dUTP + Uridine <=> dUDP + UMP (R02332). Catalysed by uridine kinase: AURANDRAFT_5257.
UDP => UMP. UDP + H2O <=> UMP + Orthophosphate (R00155, EC 3.6.1.5, 3.6.1.6). Catalysed by apyrase: AURANDRAFT_52656; soluble calcium-activated nucleotidase 1: AURANDRAFT_31875.
dUMP => dUDP. ATP + dUMP <=> ADP + dUDP (R02098, EC 2.7.4.9). Catalysed by dTMP kinase: AURANDRAFT_33306, AURANDRAFT_35261.
dUMP => Deoxyuridine. dUMP + H2O <=> Deoxyuridine + Orthophosphate (R02102, EC 3.1.3.5). Catalysed by 5'-nucleotidase: NTD4.
dTMP => Thymidine. dTMP + H2O <=> Thymidine + Orthophosphate (R01569, EC 3.1.3.5). Catalysed by 5'-nucleotidase: NTD4.
dTDP => dTMP. dTDP + H2O <=> dTMP + Orthophosphate (R02092, EC 3.6.1.5). Catalysed by apyrase: AURANDRAFT_52656.
dTTP => dTDP. dTTP + H2O <=> dTDP + Orthophosphate (R02095, EC 3.6.1.5). Catalysed by apyrase: AURANDRAFT_52656.
UTP => UDP. UTP + H2O <=> UDP + Orthophosphate (R00159, EC 3.6.1.5). Catalysed by apyrase: AURANDRAFT_52656.
Cytidine => CMP. ATP + Cytidine <=> ADP + CMP (R00513, EC 2.7.1.48). Catalysed by uridine kinase: AURANDRAFT_5257.
CMP => Cytidine. CMP + H2O <=> Cytidine + Orthophosphate (R00511, EC 3.1.3.5). Catalysed by 5'-nucleotidase: NTD4.
Cytidine => CMP. UTP + Cytidine <=> UDP + CMP (R00516). Catalysed by uridine kinase: AURANDRAFT_5257.
CMP <=> CDP. ATP + CMP <=> ADP + CDP (R00512, EC 2.7.4.14). Catalysed by UMP-CMP kinase: AURANDRAFT_22358, AURANDRAFT_32129, AURANDRAFT_35017.
CDP => CMP. CDP + H2O <=> CMP + Orthophosphate (R00514, EC 3.6.1.5). Catalysed by apyrase: AURANDRAFT_52656.
dCTP => dCMP. dCTP + H2O <=> dCMP + Diphosphate (R01668, EC 3.6.1.12). Catalysed by dCTP diphosphatase: AURANDRAFT_30607.
dCMP => Deoxycytidine. dCMP + H2O <=> Deoxycytidine + Orthophosphate (R01664, EC 3.1.3.5). Catalysed by 5'-nucleotidase: NTD4.
dCMP <=> dCDP. ATP + dCMP <=> ADP + dCDP (R01665, EC 2.7.4.14). Catalysed by UMP-CMP kinase: AURANDRAFT_22358, AURANDRAFT_32129, AURANDRAFT_35017.
2'-Deoxy-5-hydroxymethylcytidine-5'-diphosphate => 2'-Deoxy-5-hydroxymethylcytidine-5'-triphosphate. 2'-Deoxy-5-hydroxymethylcytidine-5'-diphosphate + ATP <=> 2'-Deoxy-5-hydroxymethylcytidine-5'-triphosphate + ADP (R00139, EC 2.7.4.6). Catalysed by nucleoside-diphosphate kinase: AURANDRAFT_19873, AURANDRAFT_22626, AURANDRAFT_59582, AURANDRAFT_70441.
Cytidine => CMP. GTP + Cytidine <=> GDP + CMP (R00517, EC 2.7.1.48). Catalysed by uridine kinase: AURANDRAFT_5257.
Cytidine => CMP. dATP + Cytidine <=> dADP + CMP (R01548). Catalysed by uridine kinase: AURANDRAFT_5257.
Cytidine => CMP. dGTP + Cytidine <=> dGDP + CMP (R02091). Catalysed by uridine kinase: AURANDRAFT_5257.
Cytidine => CMP. dCTP + Cytidine <=> dCDP + CMP (R02371). Catalysed by uridine kinase: AURANDRAFT_5257.
Cytidine => CMP. dUTP + Cytidine <=> dUDP + CMP (R02372). Catalysed by uridine kinase: AURANDRAFT_5257.
CTP => CDP. CTP + H2O <=> CDP + Orthophosphate (R00569, EC 3.6.1.5). Catalysed by apyrase: AURANDRAFT_52656.

Other genes on the map
NTD5 (AURANDRAFT_60839): hypothetical protein

Modules complete in this genome
Pyrimidine ribonucleotide biosynthesis, UMP => UDP/UTP,CDP/CTP (M00052)
Deoxyribonucleotide biosynthesis, ADP/GDP/CDP/UDP => dATP/dGTP/dCTP/dUTP (M00053)
Pyrimidine deoxyribonucleotide biosynthesis, UDP => dTTP (M00938)
